# Protein homeostasis > ubiquitin-proteasome system > ubiquitin-fold protein conjugation > ubiquitin conjugation (ubiquitylation) > ubiquitin-ligase E3 activities > RING-domain E3 ligase activities > E3 ubiquitin ligase (BRG)

Organism: Oropetium thomaeum
Source: MapMan bin assignment (PLAZA 5.0)

Genes assigned to this bin (1):
- Ot_Chr4_g08234

Identifier: 19.2.2.1.4.3.11
Parent bin: Protein homeostasis > ubiquitin-proteasome system > ubiquitin-fold protein conjugation > ubiquitin conjugation (ubiquitylation) > ubiquitin-ligase E3 activities > RING-domain E3 ligase activities
